A KEGG organism pathway
Organism: Oricola thermophila (Prokaryotes > Bacteria > Alphaproteobacteria > Oricola)
Derived from the reference map by orthology, which does not show that the pathway is active here.

Reaction sequence 1:
1) Sulfate <=> Adenylyl sulfate. ATP + Sulfate <=> Diphosphate + Adenylyl sulfate (R00529, EC 2.7.7.4). Catalysed by bifunctional enzyme CysN/CysC: cysN (HTY61_10040); sulfate adenylyltransferase subunit 2: cysD (HTY61_10035).
2) Adenylyl sulfate => 3'-Phosphoadenylyl sulfate. ATP + Adenylyl sulfate <=> ADP + 3'-Phosphoadenylyl sulfate (R00509, EC 2.7.1.25). Catalysed by bifunctional enzyme CysN/CysC: cysN.
3) 3'-Phosphoadenylyl sulfate => Sulfite. Thioredoxin + 3'-Phosphoadenylyl sulfate <=> Thioredoxin disulfide + Sulfite + Adenosine 3',5'-bisphosphate (R02021, EC 1.8.4.8). Catalysed by phosphoadenosine phosphosulfate reductase: HTY61_10420.
4) Sulfite <=> Hydrogen sulfide. Hydrogen sulfide + 3 NADP+ + 3 H2O <=> Sulfite + 3 NADPH + 3 H+ (R00858, EC 1.8.1.2). Catalysed by sulfite reductase (NADPH) hemoprotein beta-component: HTY61_10415.

Reaction sequence 2 (genes listed for only part of it):
1) S,S-Dimethyl-beta-propiothetin => 3-(Methylthio)propanoate. Reaction R10333. No gene is listed for this step.
2) 3-(Methylthio)propanoate => 3-(Methylthio)propanoyl-CoA. ATP + 3-(Methylthio)propanoate + CoA <=> AMP + Diphosphate + 3-(Methylthio)propanoyl-CoA (R10820, EC 6.2.1.44). Catalysed by 3-(methylthio)propionyl---CoA ligase: HTY61_01480, HTY61_15205.
3) 3-(Methylthio)propanoyl-CoA => 3-(Methylthio)acryloyl-CoA. 3-(Methylthio)propanoyl-CoA + Acceptor <=> 3-(Methylthio)acryloyl-CoA + Reduced acceptor (R11130, EC 1.3.99.41). Catalysed by 3-(methylsulfanyl)propanoyl-CoA dehydrogenase: HTY61_10815, HTY61_13150.
4) 3-(Methylthio)acryloyl-CoA => Methanethiol + Acetaldehyde. 3-(Methylthio)acryloyl-CoA + 2 H2O <=> Acetaldehyde + Methanethiol + CoA + CO2 (R10936, EC 4.2.1.155). Catalysed by (methylthio)acryloyl-CoA hydratase: HTY61_05125.

Further reactions:
* L-Serine => O-Acetyl-L-serine. L-Serine + Acetyl-CoA <=> O-Acetyl-L-serine + CoA (R00586, EC 2.3.1.30). Catalysed by serine O-acetyltransferase: cysE (HTY61_06155).
* Thiosulfate => Sulfate. Thiosulfate + 5 H2O + 8 Ferricytochrome c <=> 2 Sulfate + 8 Ferrocytochrome c + 10 H+ (R10151). Catalysed by L-cysteine S-thiosulfotransferase: soxA (HTY61_03400); L-cysteine S-thiosulfotransferase: soxX (HTY61_03385); S-sulfosulfanyl-L-cysteine sulfohydrolase: soxB (HTY61_03405); sulfane dehydrogenase subunit SoxC: soxC (HTY61_03410); sulfur-oxidizing protein SoxY: soxY (HTY61_03390); sulfur-oxidizing protein SoxZ: soxZ (HTY61_03395); S-disulfanyl-L-cysteine oxidoreductase SoxD: HTY61_03415.
* Hydrogen sulfide => Sulfur. Hydrogen sulfide + 2 Ferricytochrome c <=> Sulfur + 2 Ferrocytochrome c + 2 H+ (R09499, EC 1.8.2.3). Catalysed by sulfide dehydrogenase [flavocytochrome c] flavoprotein chain: HTY61_03425.
* 3'-Phosphoadenylyl sulfate => Adenylyl sulfate. 3'-Phosphoadenylyl sulfate + H2O <=> Adenylyl sulfate + Orthophosphate (R00508, EC 3.1.3.7). Catalysed by 3'(2'), 5'-bisphosphate nucleotidase: cysQ (HTY61_10030).
* O-Succinyl-L-homoserine + Hydrogen sulfide => Succinate + L-Homocysteine. O-Succinyl-L-homoserine + Hydrogen sulfide <=> L-Homocysteine + Succinate (R01288, EC 2.5.1.-). Catalysed by O-succinylhomoserine sulfhydrylase: HTY61_13280.
* Hydrogen sulfide => Polysulfide. n Hydrogen sulfide + n Quinone <=> Polysulfide + n Hydroquinone (R10152, EC 1.8.5.4). Catalysed by sulfide:quinone oxidoreductase: HTY61_00115.
* Thiosulfate => Sulfite. Thiosulfate + Cyanide ion <=> Sulfite + Thiocyanate (R01931, EC 2.8.1.1). Catalysed by thiosulfate/3-mercaptopyruvate sulfurtransferase: sseA (HTY61_04210).
* L-Homoserine => O-Succinyl-L-homoserine. Succinyl-CoA + L-Homoserine <=> CoA + O-Succinyl-L-homoserine (R01777, EC 2.3.1.46). Catalysed by homoserine O-succinyltransferase/O-acetyltransferase: HTY61_17935.

Other genes on the map:
* HTY61_04230: cysteine synthase

The pathway described above: Sulfur metabolism - Oricola thermophila
KEGG pathway orm00920
Class: Metabolism > Energy metabolism

Sulfur is an essential element for life and the metabolism of organic sulfur compounds plays an important role in the global sulfur cycle. Sulfur occurs in various oxidation states ranging from +6 in sulfate to -2 in sulfide (H2S). Sulfate reduction can occur in both an energy consuming assimilatory pathway and an energy producing dissimilatory pathway. The assimilatory pathway, which is found in a wide range of organisms, produces reduced sulfur compounds for the biosynthesis of S-containing amino acids and does not lead to direct excretion of sulfide. In the dissimilatory pathway, which is restricted to obligatory anaerobic bacterial and archaeal lineages, sulfate (or sulfur) is the terminal electron acceptor of the respiratory chain producing large quantities of inorganic sulfide. Both pathways start from the activation of sulfate by reaction with ATP to form adenylyl sulfate (APS). In the assimilatory pathway APS is converted to 3'-phosphoadenylyl sulfate (PAPS) and then reduced to sulfite, and sulfite is further reduced to sulfide by the assimilatory sulfite reductase. In the dissimilatory pathway APS is directly reduced to sulfite, and sulfite is further reduced to sulfide by the dissimilatory sulfite reductase. The capacity for oxidation of sulfur is quite widespread among bacteria and archaea, comprising phototrophs and chemolithoautotrophs. The SOX (sulfur-oxidation) system is a well-known sulfur oxidation pathway and is found in both photosynthetic and non-photosynthetic sulfur-oxidizing bacteria. Green sulfur bacteria and purple sulfur bacteria carry out anoxygenic photosynthesis with reduced sulfur compounds such as sulfide and elemental sulfur, as well as thiosulfate (in some species with the SOX system), as the electron donor for photoautotrophic growth. In some chemolithoautotrophic sulfur oxidizers (such as Thiobacillus denitrificans), it has been suggested that dissimilatory sulfur reduction enzymes operate in the reverse direction, forming a sulfur oxidation pathway from sulfite to APS and then to sulfate.

Modules complete in this genome:
* Cysteine biosynthesis, serine => cysteine (M00021)
* Sulfur oxidation, SOX system, thiosulfate => sulfate (M00595)
